Minicystis-rosea (paromita98/RECONSTRUCTION-OF-GENOME-SCALE-METABOLIC-MODEL): L-phenylalanine biosynthesis III (cytosolic, plants)
Organism: Minicystis rosea
6 reactions and 1 gene.

- H+ + Pretyrosine → CO2 + H2O + L-Phenylalanine in the cytosol. L-arogenate hydro-lyase (decarboxylating; L-phenylalanine-forming) (EC 4.2.1.51), no gene assigned. KEGG R00691; MetaNetX MNXR95958.
- 2-Oxoglutarate + L-Phenylalanine ⇌ L-Glutamate + Phenylpyruvate in the cytosol. L-Phenylalanine:2-oxoglutarate aminotransferase (EC 2.6.1.1, 2.6.1.57, 2.6.1.27), encoded by NZ_CP016211_1_1309306_1310451. MetaNetX MNXR102631.
- 2-Oxoglutarate + L-Tyrosine ⇌ L-Glutamate + p-hydroxyphenylpyruvate in the cytosol. L-Tyrosine:2-oxoglutarate aminotransferase (EC 2.6.1.1), encoded by NZ_CP016211_1_1309306_1310451. KEGG R00734; MetaNetX MNXR105000.
- L-Glutamate + 4-methylthio 2-oxobutyrate ⇌ 2-Oxoglutarate + L-Methionine in the cytosol. 2-keto-4-methylthiobutyrate transamination (EC 2.6.1.57), no gene assigned. KEGG R07396; MetaNetX MNXR95923.
- Oxaloacetate + Pretyrosine ⇌ L-Aspartate + Prephenate in the cytosol. L-arogenate:2-oxoglutarate aminotransferase (EC 2.6.1.78), encoded by NZ_CP016211_1_1309306_1310451. KEGG R01731; MetaNetX MNXR107146.
- H+ + Prephenate → CO2 + H2O + Phenylpyruvate in the cytosol. prephenate hydro-lyase (decarboxylating; phenylpyruvate-forming) (EC 4.2.1.51), no gene assigned. MetaNetX MNXR103123.